Organism: Medicago truncatula
Source: MapMan bin assignment (PLAZA 5.0)

Genes assigned to this bin (2):
- Medtr4g072210
- Medtr5g021980

MapMan bin: Chromatin organisation > nucleosome remodeling > SWR1 chromatin remodeling complex > SWR1/NuA4-complexes shared module > component YAF9
Identifier: 12.4.4.7.2
Parent bin: Chromatin organisation > nucleosome remodeling > SWR1 chromatin remodeling complex > SWR1/NuA4-complexes shared module
